# Integrin signaling - Ostrinia furnacalis (Asian corn borer)
KEGG pathway ofu04518
Organism: Ostrinia furnacalis (Asian corn borer) (Eukaryotes > Animals > Insects > Lepidoptera)
The steps and any description are KEGG's general ones. This genome's genes are matched to them by orthology.

## Interactions and regulation (reference wiring, genes placed by orthology)
LanB2/114354400 [LAMA1_2]/114350426 [LAMB1] activates mys.
Col4a1 group (Col4a1, vkg, CPR146, 114358457 [COL2A]) activates mys.
LanB2/114354400 [LAMA1_2]/114350426 [LAMB1] activates mys.
Col4a1 group activates mys.
LanB2/114354400 [LAMA1_2]/114350426 [LAMB1] activates mys.
Tsp activates mys.
LanB2/114354400 [LAMA1_2]/114350426 [LAMB1] activates mys.
Tsp activates mys.
Col4a1 group activates mys.
Col4a1 group activates mys.
LanB2/114354400 [LAMA1_2]/114350426 [LAMB1] activates the complex of mys + mew.
Tsp activates the complex of mys + 114351078 [ITGA4].
vkg group (Col4a1, vkg, CPR146, Tsp, LanB2, 114358457 [COL2A], 114354400 [LAMA1_2], 114350426 [LAMB1]) activates the complex of mys + mew/114351078 [ITGA4].
The complex of mys + mew/114351078 [ITGA4] activates jbug/cher, rhea/114361361 [TLN], Vinc/114366662 [VCL], Pax, Actn, 114354855 [FERMT2], the complex of parvin + stck + Ilk, 114355341 [PTK2] and Src64B.
Pax activates 114354791 [ACTB_G1] group (114354791 [ACTB_G1], 114354797 [ACTB_G1], 114358245 [ACTB_G1], 114366695 [ACTB_G1]).
Vinc/114366662 [VCL] activates 114354791 [ACTB_G1] group.
rhea/114361361 [TLN] activates 114354791 [ACTB_G1] group.
jbug/cher activates 114354791 [ACTB_G1] group.
The complex of parvin + stck + Ilk activates 114354791 [ACTB_G1] group.
Actn activates 114354791 [ACTB_G1] group.
Src64B activates Pi3K21B/Pi3K92E.
Pi3K21B/Pi3K92E indirectly activates Akt.
Akt activates TOR1/114352378 [MTOR] by phosphorylation.
114355341 [PTK2] activates Pi3K21B/Pi3K92E.
Ilk inhibits sgg by phosphorylation.
Ilk activates Akt by phosphorylation.
sgg inhibits 114359126 [CTNNB1] by phosphorylation.
114359126 [CTNNB1] indirectly activates cycD/114361156 [CCND3].
Mtl/RhoL/114365888 [RAC1] indirectly activates 114354791 [ACTB_G1] group.
Cdc42 indirectly activates 114354791 [ACTB_G1] group.
114357755 [PDGFA] activates Egfr/Pvr.
Egfr/Pvr binds dock.
dock binds stck.

## Genes
114358457: collagen alpha-1(I) chain-like isoform X1 [K19719]
Col4a1 (114354526): collagen alpha-1(IV) chain isoform X1 [K06237]
vkg (114354527): collagen alpha-2(IV) chain-like [K06237]
CPR146 (114355633): collagen alpha-1(X) chain-like [K06237]
114354400: laminin subunit alpha-1-like [K05637]
114350426: laminin subunit beta-1-like [K05636]
LanB2 (114365335): laminin subunit gamma-1 isoform X1 [K05635]
mys (114353150): integrin beta-PS [K05719]
Tsp (114358288): cartilage oligomeric matrix protein [K04659]
mew (114364585): integrin alpha-PS1 isoform X1 [K06583]
114351078: integrin alpha-PS3-like [K06483]
jbug (114352191): filamin-A isoform X1 [K04437]
cher (114360888): filamin-A isoform X1 [K04437]
rhea (114357946): talin-1 isoform X1 [K06271]
114361361: talin-2-like [K06271]
Pax (114366068): paxillin isoform X1 [K05760]
Vinc (114361350): vinculin [K05700]
114366662: vinculin-like isoform X1 [K05700]
Actn (114350102): alpha-actinin, sarcomeric isoform X1 [K05699]
114354855: unc-112-related protein-like [K17083]
parvin (114361020): beta-parvin [K06275]
Ilk (114362824): integrin-linked protein kinase homolog pat-4 [K06272; EC 2.7.11.1]
stck (114362143): LIM and senescent cell antigen-like-containing domain protein 1 isoform X1 [K23354]
114354791: actin, cytoplasmic A3a [K05692]
114354797: actin-5C [K05692]
114358245: actin, muscle [K05692]
114366695: actin, muscle-type A2 [K05692]
Mtl (114360188): ras-related C3 botulinum toxin substrate 1 [K04392]
RhoL (114363530): ras-like GTP-binding protein RhoL [K04392]
114365888: ras-related protein Rac1 [K04392]
Cdc42 (114366183): cdc42 homolog [K04393]
sgg (114350107): glycogen synthase kinase-3 beta [K03083; EC 2.7.11.26]
114359126: armadillo segment polarity protein [K02105]
cycD (114354759): G1/S-specific cyclin-D2-like [K10151]
114361156: G1/S-specific cyclin-D3 [K10152]
Akt (114351987): RAC serine/threonine-protein kinase [K04456; EC 2.7.11.1]
114352378: serine/threonine-protein kinase Tor-like [K07203; EC 2.7.11.1]
TOR1 (114353750): serine/threonine-protein kinase Tor-like [K07203; EC 2.7.11.1]
114355341: focal adhesion kinase 1-like isoform X1 [K05725; EC 2.7.10.2]
Src64B (114361175): tyrosine-protein kinase Src64B-like [K05704; EC 2.7.10.2]
Pi3K92E (114366083): phosphatidylinositol 4,5-bisphosphate 3-kinase catalytic subunit delta isoform [K00922; EC 2.7.1.153]
Pi3K21B (114365514): phosphatidylinositol 3-kinase regulatory subunit gamma [K02649]
114357755: uncharacterized protein LOC114357755 isoform X1 [K04359]
Egfr (114362521): epidermal growth factor receptor [K04361; EC 2.7.10.1]
Pvr (114351194): vascular endothelial growth factor receptor 1 isoform X1 [K05096; EC 2.7.10.1]
dock (114364148): cytoplasmic protein NCK1 [K19862]
